One subsystem of EMBL GEMs Clostridium acetireducens DSM 10703, a genome-scale metabolic model of Clostridium acetireducens DSM 10703: 19 reactions and 24 genes.
The model file names no subsystems; reactions are grouped by the subsystem or pathway that their identifiers have in BiGG, VMH, KEGG or MetaCyc, so a group may be only a fragment of its pathway.

reaction | equation | compartment | EC | gene rule | PMID
Enolase | D-Glycerate 2-phosphate <-> H2O + Phosphoenolpyruvate | cytosol | 4.2.1.11 | WP_070111069.1 | -
Pyruvate kinase | ADP + H+ + Phosphoenolpyruvate -> ATP + Pyruvate | cytosol | 2.7.1.40 | WP_070109285.1 | -
L-lactate dehydrogenase | L-Lactate + NAD+ <-> H+ + NADH + Pyruvate | cytosol | 1.1.1.27 | WP_070110308.1 | -
Glycine-cleavage complex | NAD+ + Dihydrolipolprotein -> H+ + NADH + Lipoylprotein | cytosol | 1.8.1.4 | WP_070110436.1 | -
Phosphoglycerate mutase | D-Glycerate 2-phosphate <-> 3-Phospho-D-glycerate | cytosol | 5.4.2.12 | WP_070109678.1 or WP_070111067.1 | -
Phosphoglycerate kinase | 3-Phospho-D-glycerate + ATP <-> 3-Phospho-D-glyceroyl phosphate + ADP | cytosol | 2.7.2.3 | WP_070110856.1 | -
Glyceraldehyde-3-phosphate dehydrogenase | Glyceraldehyde 3-phosphate + NAD+ + Phosphate <-> 3-Phospho-D-glyceroyl phosphate + H+ + NADH | cytosol | 1.2.1.59 | WP_070110803.1 or WP_070110857.1 | -
Fructose-bisphosphate aldolase | D-Fructose 1,6-bisphosphate <-> Dihydroxyacetone phosphate + Glyceraldehyde 3-phosphate | cytosol | 4.1.2.13 | WP_070110880.1 | -
Triose-phosphate isomerase | Dihydroxyacetone phosphate <-> Glyceraldehyde 3-phosphate | cytosol | 5.3.1.1 | WP_070111065.1 | -
Fructose-bisphosphatase | D-Fructose 1,6-bisphosphate + H2O -> D-Fructose 6-phosphate + Phosphate | cytosol | 3.1.3.11 | WP_070110212.1 or WP_070110666.1 or WP_084027590.1 | -
Phosphofructokinase | ATP + D-Fructose 6-phosphate -> ADP + D-Fructose 1,6-bisphosphate + H+ | cytosol | 2.7.1.11 | WP_070109286.1 | -
Glucose-6-phosphate isomerase | D-Glucose 6-phosphate <-> D-Fructose 6-phosphate | cytosol | 5.3.1.9 | WP_070110090.1 | -
Glucose-6-phosphate phosphatase | D-Glucose 6-phosphate + H2O -> D-Glucose + Phosphate | cytosol | 3.1.3.9 | WP_070109451.1 | -
Hexokinase (D-glucose:ATP) | ATP + D-Glucose -> ADP + D-Glucose 6-phosphate + H+ | cytosol | 2.7.1.2 | WP_070109679.1 | -
1,4-alpha-glucan branching enzyme (glycogen -> bglycogen) | Glycogen -> Branching glycogen | cytosol | 2.4.1.18 | WP_070109702.1 | -
Glycogen debranching enzyme (bglycogen -> glycogen) | Branching glycogen -> Glycogen | cytosol | 2.4.1.18 | - | -
Glycogen phosphorylase | Glycogen + Phosphate -> D-Glucose 1-phosphate | cytosol | - | WP_070109702.1 or WP_070109706.1 | -
Glucose-1-phosphate adenylyltransferase | ATP + D-Glucose 1-phosphate + H+ -> ADPglucose + Diphosphate | cytosol | 2.7.7.27 | WP_070109703.1 or WP_070109704.1 | -
Glycogen synthase (ADPGlc) | ADPglucose -> ADP + Glycogen + H+ | cytosol | 2.4.1.21 | WP_070109705.1 or WP_070110535.1 | -

Genes: WP_070111069.1, WP_070110880.1, WP_070110212.1, WP_070110666.1, WP_084027590.1, WP_070109451.1, WP_070110803.1, WP_070110857.1, WP_070110436.1, WP_070109702.1, WP_070109706.1, WP_070109705.1, WP_070110535.1, WP_070109703.1, WP_070109704.1, WP_070109679.1, WP_070110308.1, WP_070109286.1, WP_070110090.1, WP_070110856.1, WP_070109678.1, WP_070111067.1, WP_070109285.1, WP_070111065.1

Subsystem: Glycolysis / Gluconeogenesis